MapMan bin: Protein biosynthesis > organelle machinery > mitochondrial ribosome biogenesis > large ribosomal subunit proteome > component bL21m
Species: Cucumis sativus
Database: MapMan bin assignment (MapMan store resource 536)
Identifier: 17.6.1.2.19
Parent bin: Protein biosynthesis > organelle machinery > mitochondrial ribosome biogenesis > large ribosomal subunit proteome

Genes assigned to this bin (1):
- csav3_6g031500
